Organism: Pectobacterium parmentieri. Proteins placed by automatic annotation (unreviewed entries).

Sub-pathway: D-glyceraldehyde 3-phosphate and pyruvate from 2-dehydro-3-deoxy-D-gluconate
Step 2 of 2: 2-dehydro-3-deoxy-phosphogluconate aldolase (EC 4.1.2.14); 2-dehydro-3-deoxy-phosphogluconate/2-dehydro-3-deoxy-6-phosphogalactonate aldolase (EC 4.1.2.55). Genes: W5S_2062 (A0A0H3I895)
  2-dehydro-3-deoxy-6-phospho-D-gluconate = D-glyceraldehyde 3-phosphate + pyruvate [RHEA:17089]

Pathway: 2-dehydro-3-deoxy-D-gluconate degradation (carbohydrate acid metabolism) in Pectobacterium parmentieri.
